Organism: Sanguibacter keddieii DSM 10542. Proteins placed by automatic annotation (unreviewed entries).

Sub-pathway: isopentenyl diphosphate from 1-deoxy-D-xylulose 5-phosphate
Step 1 of 6: 1-deoxy-D-xylulose-5-phosphate reductoisomerase (EC 1.1.1.267). Genes: dxr (Sked_23540, D1BJ75)
  2-C-methyl-D-erythritol 4-phosphate + NADP(+) = 1-deoxy-D-xylulose 5-phosphate + NADPH + H(+) [RHEA:13717]
Step 2 of 6: 2-C-methyl-D-erythritol 4-phosphate cytidylyltransferase (EC 2.7.7.60). Genes: ispD (Sked_31810, D1BD73)
  2-C-methyl-D-erythritol 4-phosphate + CTP + H(+) = 4-CDP-2-C-methyl-D-erythritol + diphosphate [RHEA:13429]
Step 3 of 6: 4-(cytidine 5'-diphospho)-2-C-methyl-D-erythritol kinase (EC 2.7.1.148). Genes: ispE (Sked_30290, D1BCE2)
  4-CDP-2-C-methyl-D-erythritol + ATP = 4-CDP-2-C-methyl-D-erythritol 2-phosphate + ADP + H(+) [RHEA:18437]
Step 4 of 6: 2-C-methyl-D-erythritol 2,4-cyclodiphosphate synthase (EC 4.6.1.12). Genes: ispF (Sked_31800, D1BD72)
  4-CDP-2-C-methyl-D-erythritol 2-phosphate = 2-C-methyl-D-erythritol 2,4-cyclic diphosphate + CMP [RHEA:23864]
Step 5 of 6: (E)-4-hydroxy-3-methylbut-2-enyl-diphosphate synthase (flavodoxin) (EC 1.17.7.3). Genes: ispG (Sked_23520, D1BJ73)
  (2E)-4-hydroxy-3-methylbut-2-enyl diphosphate + oxidized [flavodoxin] + H2O + 2 H(+) = 2-C-methyl-D-erythritol 2,4-cyclic diphosphate + reduced [flavodoxin] [RHEA:43604]
Step 6 of 6: 4-hydroxy-3-methylbut-2-enyl diphosphate reductase (EC 1.17.7.4). Genes: ispH (Sked_26420, D1BKR9)
  isopentenyl diphosphate + 2 oxidized [2Fe-2S]-[ferredoxin] + H2O = (2E)-4-hydroxy-3-methylbut-2-enyl diphosphate + 2 reduced [2Fe-2S]-[ferredoxin] + 2 H(+) [RHEA:24488]
  dimethylallyl diphosphate + 2 oxidized [2Fe-2S]-[ferredoxin] + H2O = (2E)-4-hydroxy-3-methylbut-2-enyl diphosphate + 2 reduced [2Fe-2S]-[ferredoxin] + 2 H(+) [RHEA:24825]

Pathway: isopentenyl diphosphate biosynthesis via DXP pathway (isoprenoid biosynthesis) in Sanguibacter keddieii DSM 10542.
